Pathway: Vancomycin resistance - Mycobacterium branderi
KEGG pathway mbrd01502
Organism: Mycobacterium branderi (Prokaryotes > Bacteria > Actinomycetota > Mycobacterium)
The steps and any description are KEGG's general ones. This genome's genes are matched to them by orthology.
Class: Human Diseases > Drug resistance: antimicrobial

Genes:
  lpqR (MBRA_22760): D-alanyl-D-alanine dipeptidase [K08641; EC 3.4.13.22]
  ddl (MBRA_48310): D-alanine--D-alanine ligase [K01921; EC 6.3.2.4]
  alr (MBRA_05250): alanine racemase [K01775; EC 5.1.1.1]
  murF (MBRA_36590): UDP-N-acetylmuramoyl-tripeptide--D-alanyl-D-alanine ligase [K01929; EC 6.3.2.10]
  mraY (MBRA_36600): phospho-N-acetylmuramoyl-pentapeptide-transferase [K01000; EC 2.7.8.13]
  murG (MBRA_36630): UDP-N-acetylglucosamine--N-acetylmuramyl-(pentapeptide) pyrophosphoryl-undecaprenol N-acetylglucosamine transferase [K02563; EC 2.4.1.227]
